Pathway: Basal transcription factors - Acipenser ruthenus (sterlet)
KEGG pathway arut03022
Organism: Acipenser ruthenus (sterlet) (Eukaryotes > Animals > Fishes > other Actinopterygii)
The steps and any description are KEGG's general ones. This genome's genes are matched to them by orthology.
Class: Genetic Information Processing > Transcription

Genes
  117403627: cyclin-dependent kinase 7 isoform X1 [K02202; EC 2.7.11.22, 2.7.11.23]
  117403948: cyclin-dependent kinase 7 isoform X1 [K02202; EC 2.7.11.22, 2.7.11.23]
  117973384: cyclin-dependent kinase 7-like [K02202; EC 2.7.11.22, 2.7.11.23]
  117974168: cyclin-dependent kinase 7 isoform X1 [K02202; EC 2.7.11.22, 2.7.11.23]
  117430582: LOW QUALITY PROTEIN: general transcription factor II-I-like [K03121]
  117417031: transcription initiation factor IIB-like [K03124]
  117412340: transcription initiation factor TFIID subunit 1-like isoform X1 [K03125; EC 2.3.1.48, 2.7.11.1]
  117430628: transcription initiation factor TFIID subunit 1-like isoform X1 [K03125; EC 2.3.1.48, 2.7.11.1]
  taf12 (117414162): transcription initiation factor TFIID subunit 12 isoform X1 [K03126]
  117406288: transcription initiation factor TFIID subunit 13 [K03127]
  117394417: transcription initiation factor TFIID subunit 2-like [K03128]
  117400199: LOW QUALITY PROTEIN: transcription initiation factor TFIID subunit 2 [K03128]
  117400011: transcription initiation factor TFIID subunit 4-like [K03129]
  117424245: transcription initiation factor TFIID subunit 4-like isoform X1 [K03129]
  117425093: transcription initiation factor TFIID subunit 4-like isoform X1 [K03129]
  117430223: transcription initiation factor TFIID subunit 4-like isoform X1 [K03129]
  117432944: transcription initiation factor TFIID subunit 4-like isoform X1 [K03129]
  117435659: transcription initiation factor TFIID subunit 4-like [K03129]
  117402926: TAF5-like RNA polymerase II p300/CBP-associated factor-associated factor 65 kDa subunit 5L isoform X1 [K03130]
  taf5l (117410610): TAF5-like RNA polymerase II p300/CBP-associated factor-associated factor 65 kDa subunit 5L isoform X1 [K03130]
  117415257: transcription initiation factor TFIID subunit 5-like [K03130]
  117417674: LOW QUALITY PROTEIN: transcription initiation factor TFIID subunit 5-like [K03130]
  117398500: TAF6-like RNA polymerase II p300/CBP-associated factor-associated factor 65 kDa subunit 6L isoform X1 [K03131]
  117967735: TAF6-like RNA polymerase II p300/CBP-associated factor-associated factor 65 kDa subunit 6L isoform X1 [K03131]
  117969363: transcription initiation factor TFIID subunit 6-like [K03131]
  taf7 (117430644): transcription initiation factor TFIID subunit 7 [K03132]
  117425166: transcription initiation factor TFIID subunit 10-like [K03134]
  117432159: transcription initiation factor TFIID subunit 10-like [K03134]
  117963612: transcription initiation factor TFIID subunit 10-like [K03134]
  117426924: transcription initiation factor TFIID subunit 11-like [K03135]
  117409142: general transcription factor IIE subunit 1-like [K03136]
  gtf2e2 (117421322): transcription initiation factor TFIIE subunit beta [K03137]
  117431965: transcription initiation factor TFIIH subunit 1 [K03141]
  117434916: transcription initiation factor TFIIH subunit 1 [K03141]
  117403749: transcription initiation factor TFIIH subunit 2 [K03142]
  117403896: transcription initiation factor TFIIH subunit 2 [K03142]
  117973495: transcription initiation factor TFIIH subunit 2 [K03142]
  117973505: transcription initiation factor TFIIH subunit 2 [K03142]
  117428501: transcription initiation factor TFIIH subunit 3 [K03143]
  117963089: transcription initiation factor TFIIH subunit 3 [K03143]
  117433964: transcription initiation factor TFIIH subunit 4 [K03144]
  gtf2h4 (117964990): general transcription factor IIH subunit 4 [K03144]
  117403975: cyclin H [K06634]
  117974042: cyclin H [K06634]
  117425253: CDK-activating kinase assembly factor MAT1 [K10842]
  117973892: CDK-activating kinase assembly factor MAT1 [K10842]
  ercc3 (117401314): general transcription and DNA repair factor IIH helicase subunit XPB [K10843; EC 5.6.2.4]
  ercc2 (117415136): general transcription and DNA repair factor IIH helicase subunit XPD isoform X1 [K10844; EC 5.6.2.3]
  gtf2h5 (117410976): general transcription factor IIH subunit 5 [K10845]
  taf9 (117412300): transcription initiation factor TFIID subunit 9 [K14535]
  taf8 (117429109): transcription initiation factor TFIID subunit 8 [K14649]
  117429590: TATA-binding protein-associated factor 2N-like isoform X1 [K14651]
  117430575: TATA-binding protein-associated factor 2N-like isoform X1 [K14651]
  117963335: TATA-binding protein-associated factor 2N-like isoform X1 [K14651]
